Organism: Candidatus Kurthia intestinigallinarum. Proteins placed by automatic annotation (unreviewed entries).

Member: 3-hydroxyacyl-CoA dehydrogenase (EC 1.1.1.35). Genes: QI30_05075 (A0A433RWI7)
  a (3S)-3-hydroxyacyl-CoA + NAD(+) = a 3-oxoacyl-CoA + NADH + H(+) [RHEA:22432]

Pathway: fatty acid beta-oxidation (lipid metabolism) in Candidatus Kurthia intestinigallinarum.
